Pathway: Peroxisome - Thermobifida fusca
KEGG pathway tfu04146
Organism: Thermobifida fusca (Prokaryotes > Bacteria > Actinomycetota > Thermobifida)
Projected from a reference pathway through KEGG orthologs, so not all of it need apply to this organism.
Class: Cellular Processes > Transport and catabolism

Peroxisomes are essential organelles that play a key role in redox signalling and lipid homeostasis. They contribute to many crucial metabolic processes such as fatty acid oxidation, biosynthesis of ether lipids and free radical detoxification. The biogenesis of peroxisomes starts with the early peroxins PEX3, PEX16 and PEX19 and proceeds via several steps. The import of membrane proteins into peroxisomes needs PEX19 for recognition, targeting and insertion via docking at PEX3. Matrix proteins in the cytosol are recognized by peroxisomal targeting signals (PTS) and transported to the docking complex at the peroxisomal membrane. Peroxisomes' deficiencies lead to severe and often fatal inherited peroxisomal disorders (PD). PDs are usually classified in two groups. The first group is disorders of peroxisome biogenesis which include Zellweger syndrome, and the second group is single peroxisomal enzyme deficiencies.

Genes:
- Tfu_0399: putative fatty acid-CoA racemase [K01796; EC 5.1.99.4]
- Tfu_2239: conserved hypothetical protein [K00232; EC 1.3.3.6]
- Tfu_1031: long-chain fatty-acid-CoA ligase [K01897; EC 6.2.1.3]
- Tfu_1733: putative acyl-CoA synthetase, long-chain-fatty acid:CoA ligase [K01897; EC 6.2.1.3]
- Tfu_1998: putative acyl-CoA synthetase, long-chain fatty acid:CoA ligase [K01897; EC 6.2.1.3]
- Tfu_2158: putative long-chain-fatty-acid-CoA ligase [K01897; EC 6.2.1.3]
- Tfu_0527: conserved hypothetical protein [K03426; EC 3.6.1.22]
- Tfu_2568: isocitrate dehydrogenase (NADP) [K00031; EC 1.1.1.42]
- Tfu_1649: catalase [K03781; EC 1.11.1.6]
- Tfu_2766: hypothetical protein [K04565; EC 1.15.1.1]
- Tfu_0957: superoxide dismutase [K04564; EC 1.15.1.1]
